KEGG_BETA-CATENIN-LIKE_PROTEIN_1
Populus trichocarpa, PlantGSEA

beta-catenin-like protein 1

Genes (1):
Potri.004G076600
